MapMan bin: Cytoskeleton organisation > microfilament network > actin polymerisation > Arp2/3 actin polymerization initiation complex > component Arp2
Species: Cenchrus purpureus
Database: MapMan bin assignment (PLAZA 5.0)
Identifier: 20.2.2.1.1
Parent bin: Cytoskeleton organisation > microfilament network > actin polymerisation > Arp2/3 actin polymerization initiation complex

Genes assigned to this bin (2):
- GWHGAORA016715
- GWHGAORA056511
